Organism: Punica granatum
Source: MapMan bin assignment (PLAZA 5.0)

Genes assigned to this bin (1):
- PGR004G2213

MapMan bin: Coenzyme metabolism > NAD/NADP biosynthesis > NAD homeostasis > nicotinate N-methyltransferase
Identifier: 7.9.6.1
Parent bin: Coenzyme metabolism > NAD/NADP biosynthesis > NAD homeostasis
